# Cytoskeleton organisation > microfilament network > actin polymerisation > Arp2/3 actin polymerization initiation complex

Organism: Lolium perenne
Source: MapMan bin assignment (PLAZA 5.0)

Cytoskeleton organisation > microfilament network > actin polymerisation > Arp2/3 actin polymerization initiation complex > component Arp2 (1):
- V3.Lp_chr4_0G16666

Cytoskeleton organisation > microfilament network > actin polymerisation > Arp2/3 actin polymerization initiation complex > component Arp3 (1):
- V3.Lp_chr3_0G18948

Cytoskeleton organisation > microfilament network > actin polymerisation > Arp2/3 actin polymerization initiation complex > component ArpC1 (1):
- V3.Lp_chr6_0G19462

Cytoskeleton organisation > microfilament network > actin polymerisation > Arp2/3 actin polymerization initiation complex > component ArpC2 (2):
V3.Lp_chr3_0G14054 V3.Lp_chr2_0G17830

Cytoskeleton organisation > microfilament network > actin polymerisation > Arp2/3 actin polymerization initiation complex > component ArpC3 (1):
V3.Lp_chr6_0G7594

Cytoskeleton organisation > microfilament network > actin polymerisation > Arp2/3 actin polymerization initiation complex > component ArpC4 (1):
- V3.Lp_chr4_0G936

Cytoskeleton organisation > microfilament network > actin polymerisation > Arp2/3 actin polymerization initiation complex > component ArpC5 (1):
V3.Lp_chr4_0G15412

Identifier: 20.2.2.1
Parent bin: Cytoskeleton organisation > microfilament network > actin polymerisation
Child terms with annotated genes: Cytoskeleton organisation > microfilament network > actin polymerisation > Arp2/3 actin polymerization initiation complex > component Arp2 (1); Cytoskeleton organisation > microfilament network > actin polymerisation > Arp2/3 actin polymerization initiation complex > component Arp3 (1); Cytoskeleton organisation > microfilament network > actin polymerisation > Arp2/3 actin polymerization initiation complex > component ArpC1 (1); Cytoskeleton organisation > microfilament network > actin polymerisation > Arp2/3 actin polymerization initiation complex > component ArpC2 (2); Cytoskeleton organisation > microfilament network > actin polymerisation > Arp2/3 actin polymerization initiation complex > component ArpC3 (1); Cytoskeleton organisation > microfilament network > actin polymerisation > Arp2/3 actin polymerization initiation complex > component ArpC4 (1); Cytoskeleton organisation > microfilament network > actin polymerisation > Arp2/3 actin polymerization initiation complex > component ArpC5 (1)
